Pyrimidine degradation in Paraphotobacterium marinum NSCS20N07D

Genome GCF_002216855.1 (Gammaproteobacteria); 3 of 7 orthologous groups present.

- PncA, Ureidoacrylate amidohydrolase (COG1335; EC 3.5.1.110): CF386_RS10075 (WP_089074306.1, 189 aa), CF386_RS10090 (WP_264080505.1, 147 aa), CF386_RS10710 (WP_089074428.1, 219 aa)
- RidA, Enamine deaminase RidA (COG0251; EC 3.5.99.10): CF386_RS04465 (WP_089073228.1, 128 aa)
- NfnB, Malonic semialdehyde reductase (COG0778; EC 1.1.1.298): CF386_RS00290 (WP_089072549.1, 222 aa), CF386_RS07585 (WP_089073829.1, 185 aa)
Not found in this genome: SsuD (COG2141), YdfG (COG4221), RutF (COG1853), UraA (COG2233)
